# LOC106299615 targets (part 1 of 3)

Organism: Brassica oleracea
Source: PlantRegMap

Genes with the motif in their promoter (4255):
LOC106294753, LOC106307588, LOC106303878, LOC106300609, LOC106300362, LOC106335470, LOC106335516, LOC106331237, LOC106326301, LOC106308645, LOC106313664, LOC106331985, LOC106324049, LOC106330182, LOC106333939, LOC106314179, LOC106312453, LOC106293421, LOC106331614, LOC106338170, LOC106309273, LOC106322862, LOC106303898, LOC106296614, LOC106292756,
LOC106320120, LOC106316424, LOC106318631, LOC106324280, LOC106317741, LOC106326206, LOC106327660, LOC106294883, LOC106308766, LOC106318170, LOC106310546, LOC106310925, LOC106326350, LOC106295382, LOC106337621, LOC106301241, LOC106328104, LOC106324880, LOC106311351, LOC106294053, LOC106321193, LOC106326714, LOC106299432, LOC106334295, LOC106319722,
LOC106335247, LOC106319266, LOC106323483, LOC106328438, LOC106330709, LOC106318085, LOC106339676, LOC106329089, LOC106322536, LOC106327465, LOC106298725, LOC106303191, LOC106323578, LOC106324594, LOC106342824, LOC106315056, LOC106332820, LOC106319038, LOC106329275, LOC106315478, LOC106306050, LOC106339177, LOC106313842, LOC106292867, LOC106313258,
LOC106331142, LOC106345011, LOC106336824, LOC106336776, LOC106340464, LOC106311613, LOC106323060, LOC106312079, LOC106302101, LOC106325691, LOC106309926, LOC106307256, LOC106305365, LOC106334406, LOC106330692, LOC106307298, LOC106301891, LOC106345059, LOC106297753, LOC106298877, LOC106313630, LOC106324933, LOC106323886, LOC106316887, LOC106330201,
LOC106300947, LOC106343666, LOC106319610, LOC106312162, TRNAK-UUU, LOC106319698, LOC106310430, LOC106335033, LOC106300908, LOC106332801, LOC106324456, LOC106292554, LOC106305252, LOC106305624, LOC106295357, LOC106304481, LOC106335653, LOC106327350, LOC106326008, LOC106307865, LOC106313971, LOC106330471, LOC106328693, LOC106342401, LOC106309920,
LOC106326469, LOC106312030, LOC106341723, LOC106328540, LOC106307721, LOC106338534, LOC106300163, LOC106330046, LOC106317724, LOC106301771, LOC106321248, LOC106311580, LOC106319443, LOC106296562, LOC106333863, LOC106293072, LOC106321471, LOC106318125, LOC106326671, LOC106321802, LOC106322473, LOC106332980, LOC106334672, LOC106307318, LOC106299105,
LOC106330865, LOC106317716, LOC106309239, LOC106344008, LOC106335304, LOC106296548, LOC106317870, LOC106325329, LOC106338437, LOC106341245, LOC106335936, LOC106332333, LOC106329501, LOC106295051, LOC106297555, LOC106328437, LOC106309120, LOC106305796, LOC106314217, LOC106314835, LOC106334949, LOC106323271, LOC106309671, LOC106299784, LOC106301602,
LOC106305735, LOC106318013, LOC106342745, LOC106335338, LOC106293256, LOC106330543, LOC106342383, LOC106299696, LOC106294615, LOC106316856, LOC106324695, LOC106338131, LOC106321718, LOC106308313, LOC106334536, LOC106296556, LOC106331506, LOC106311933, LOC106295346, LOC106324039, LOC106322481, LOC106311601, LOC106327833, LOC106318239, LOC106340433,
LOC106326753, LOC106326283, LOC106341230, LOC106314773, LOC106342720, LOC106320842, LOC106311840, LOC106317937, LOC106327908, LOC106304471, LOC106306605, LOC106293485, LOC106336513, LOC106343719, LOC106303268, LOC106311842, LOC106314889, LOC106320527, LOC106341814, LOC106318865, LOC106311366, LOC106327698, LOC106331388, LOC106308148, LOC106333941,
LOC106302998, LOC106317284, LOC106300759, LOC106315843, LOC106297351, LOC106336410, LOC106296291, LOC106323845, LOC106321206, LOC106294787, LOC106302802, LOC106305540, LOC106340975, LOC106338746, LOC106328107, LOC106326797, LOC106294429, LOC106313267, LOC106298856, LOC106315473, LOC106341994, LOC106315668, LOC106329445, LOC106304182, LOC106292865,
LOC106308424, LOC106317388, LOC106307756, LOC106298774, LOC106319023, LOC106328188, LOC106303398, LOC106304961, LOC106303095, LOC106308110, LOC106331738, LOC106302306, LOC106298644, LOC106312201, LOC106300303, LOC106332004, LOC106298188, LOC106295041, LOC106293296, LOC106340543, LOC106315762, LOC106305941, LOC106296708, LOC106293274, LOC106339691,
LOC106312579, LOC106301077, LOC106303279, LOC106297702, LOC106343202, LOC106303220, LOC106295464, LOC106324711, LOC106325680, LOC106338933, LOC106323459, LOC106308596, LOC106316774, LOC106327777, LOC106312289, LOC106338733, LOC106328162, LOC106331674, LOC106294765, LOC106295513, LOC106326961, LOC106342853, LOC106331743, LOC106295835, LOC106330191,
LOC106324811, LOC106303137, LOC106307078, LOC106342965, LOC106320289, LOC106305769, LOC106303428, LOC106337160, LOC106292307, LOC106314111, LOC106300453, LOC106318537, LOC106309179, LOC106335960, LOC106322979, LOC106293659, LOC106340727, LOC106314870, LOC106309311, LOC106311179, LOC106335190, LOC106318924, LOC106328460, LOC106326534, LOC106323817,
LOC106314672, LOC106344353, LOC106294441, LOC106330618, LOC106304035, LOC106324306, LOC106302463, LOC106317067, LOC106310525, LOC106334214, LOC106342216, LOC106297381, LOC106300145, LOC106309496, LOC106313639, LOC106312251, LOC106331686, LOC106309187, LOC106311715, LOC106335726, LOC106312264, LOC106332285, LOC106343750, LOC106339474, LOC106320864,
LOC106330920, LOC106299643, LOC106313626, LOC106326442, LOC106309344, LOC106305068, LOC106337192, LOC106318897, LOC106313569, LOC106341490, LOC106328530, LOC106331102, LOC106339521, LOC106294694, LOC106340111, LOC106303912, LOC106335951, LOC106318231, LOC106312817, LOC106298469, LOC106296111, LOC106315977, LOC106327329, LOC106325591, LOC106326880,
LOC106319815, LOC106337478, LOC106319433, LOC106329157, LOC106337094, LOC106344376, LOC106305082, LOC106320487, LOC106315352, LOC106316125, LOC106316811, LOC106312083, LOC106319316, LOC106342594, LOC106339420, LOC106303258, LOC106297908, LOC106331264, LOC106305029, LOC106313489, LOC106322124, LOC106300096, LOC106304271, LOC106316446, LOC106301840,
LOC106306249, LOC106338238, LOC106337307, LOC106335246, LOC106308495, LOC106328543, LOC106320796, LOC106305397, LOC106333995, LOC106342981, LOC106310153, LOC106294609, LOC106302317, LOC106297218, LOC106296921, LOC106333002, LOC106300305, LOC106337508, LOC106312606, LOC106321288, LOC106306608, LOC106298665, LOC106343507, LOC106297428, LOC106317838,
LOC106331206, LOC106341377, LOC106298967, LOC106339243, LOC106328919, LOC106337773, LOC106305597, LOC106338315, LOC106296412, LOC106302961, LOC106323413, LOC106307035, LOC106311318, LOC106329796, LOC106341904, LOC106317340, LOC106337970, LOC106295356, LOC106300201, LOC106292258, LOC106331324, LOC106313908, LOC106316155, LOC106330896, LOC106334956,
LOC106331331, LOC106293076, LOC106299493, LOC106332427, LOC106337678, LOC106330562, LOC106327185, LOC106337050, LOC106293973, LOC106318690, LOC106341960, LOC106339319, LOC106317183, LOC106314057, LOC106338742, LOC106321784, LOC106331987, LOC106326203, LOC106303774, LOC106303592, LOC106298512, LOC106328563, LOC106309644, LOC106307643, LOC106305902,
LOC106308753, LOC106312200, LOC106302533, LOC106335777, LOC106307917, LOC106325908, LOC106301961, LOC106340894, LOC106307463, LOC106306114, LOC106303911, LOC106321944, LOC106337504, LOC106297779, LOC106339299, LOC106341823, LOC106328283, LOC106330203, LOC106319575, LOC106303325, LOC106301319, LOC106338768, LOC106333189, LOC106315881, LOC106332858,
LOC106330475, LOC106342747, LOC106332852, LOC106329068, LOC106325121, LOC106330968, LOC106338255, LOC106301231, LOC106341872, LOC106328097, LOC106312220, LOC106311567, LOC106318133, LOC106341187, LOC106316723, LOC106342227, LOC106309521, LOC106331717, LOC106308459, LOC106294776, LOC106344895, LOC106325051, LOC106337111, LOC106341434, LOC106295918,
LOC106302107, LOC106341898, LOC106293624, LOC106296706, LOC106344874, LOC106307913, LOC106339283, LOC106315952, LOC106314768, LOC106335787, LOC106308541, LOC106326748, LOC106297650, LOC106312441, LOC106296077, LOC106312367, LOC106306853, LOC106331709, LOC106294604, LOC106295106, LOC106298983, LOC106317277, LOC106315180, LOC106345100, LOC106300707,
LOC106303512, LOC106317591, LOC106311683, LOC106337913, LOC106329335, LOC106318932, LOC106324605, LOC106331970, LOC106328346, LOC106320844, LOC106341741, LOC106330803, LOC106328868, LOC106339959, LOC106294098, LOC106344568, LOC106308420, LOC106341369, LOC106302946, LOC106327521, LOC106329359, LOC106302403, LOC106313118, LOC106307671, LOC106319315,
LOC106312657, LOC106292781, LOC106295046, LOC106308427, LOC106311702, LOC106311591, LOC106293409, LOC106306673, LOC106327330, LOC106319448, LOC106314779, LOC106294587, LOC106306735, LOC106303060, LOC106337302, LOC106313562, LOC106329325, LOC106324001, LOC106296580, LOC106293812, LOC106296691, LOC106318525, LOC106298318, LOC106318775, LOC106318867,
LOC106312880, LOC106318237, LOC106314711, LOC106331715, LOC106343617, LOC106318045, LOC106302870, LOC106312358, LOC106319003, LOC106292433, LOC106330086, LOC106302084, LOC106300876, LOC106336314, LOC106306105, LOC106331850, LOC106342015, LOC106328623, LOC106303863, LOC106326766, LOC106323774, LOC106329013, LOC106308634, LOC106329789, LOC106330924,
LOC106303834, LOC106331083, LOC106322225, LOC106295655, LOC106302337, LOC106300460, LOC106295717, LOC106345082, LOC106318264, LOC106302680, LOC106292990, LOC106298099, LOC106311244, LOC106302646, LOC106329811, LOC106301253, LOC106343485, LOC106324959, LOC106330440, LOC106308701, LOC106318308, LOC106323788, LOC106307686, LOC106298274, LOC106332176,
LOC106303565, LOC106320222, LOC106343991, LOC106323594, LOC106305142, LOC106326376, LOC106327229, LOC106334460, LOC106325337, LOC106324257, LOC106313350, LOC106332898, LOC106292347, LOC106300740, LOC106307957, LOC106318477, LOC106298551, LOC106327750, LOC106316574, LOC106300956, LOC106300405, LOC106313108, LOC106331629, LOC106304963, LOC106302312,
LOC106317980, LOC106312694, LOC106320037, LOC106296229, LOC106330915, LOC106311769, LOC106308349, LOC106320587, LOC106302157, LOC106336748, LOC106297356, LOC106328432, LOC106294913, LOC106342105, LOC106306321, LOC106293208, LOC106319821, LOC106336010, LOC106326814, LOC106305670, LOC106331610, LOC106328091, LOC106313218, LOC106334858, LOC106292543,
LOC106337979, LOC106301916, LOC106301334, LOC106299506, LOC106333060, LOC106315812, LOC106343761, LOC106303905, LOC106302590, LOC106307751, LOC106294472, LOC106306948, LOC106327951, LOC106293696, LOC106296102, LOC106330568, TRNAH-GUG, LOC106322818, LOC106342378, LOC106344150, LOC106318475, LOC106336547, LOC106316630, LOC106343921, LOC106303059,
LOC106344644, LOC106310185, LOC106343833, LOC106331675, LOC106331434, LOC106315128, LOC106315194, LOC106323688, LOC106328909, LOC106310790, LOC106312709, LOC106308517, LOC106312854, LOC106305731, LOC106344671, LOC106294305, LOC106338190, LOC106299938, LOC106328020, LOC106316786, LOC106307039, LOC106320250, LOC106328544, LOC106337983, LOC106334260,
LOC106332091, LOC106341323, TRNAS-AGA, LOC106329441, LOC106336913, LOC106330958, LOC106341252, LOC106316025, LOC106336618, LOC106328945, LOC106337428, LOC106314136, LOC106321303, LOC106335600, LOC106314208, LOC106311454, LOC106341543, LOC106332133, LOC106300187, LOC106307473, LOC106297767, LOC106304032, LOC106326614, LOC106322180, LOC106319367,
LOC106336791, LOC106315136, LOC106331323, LOC106300501, LOC106309939, LOC106308337, LOC106297545, LOC106321433, LOC106328761, LOC106330386, LOC106325537, LOC106319691, LOC106336421, LOC106301002, LOC106316470, LOC106312958, LOC106333730, LOC106300586, LOC106338802, LOC106298053, LOC106302726, LOC106330807, LOC106325851, LOC106316122, LOC106297716,
LOC106315868, LOC106326815, LOC106311809, LOC106325317, LOC106339688, LOC106330377, LOC106327186, LOC106296794, LOC106312413, LOC106303754, LOC106312659, LOC106311656, LOC106333779, LOC106331875, LOC106336911, LOC106300361, LOC106296216, LOC106310493, LOC106312769, LOC106292965, LOC106312275, LOC106328080, LOC106299853, LOC106312705, LOC106342494,
LOC106309658, LOC106296463, LOC106308708, LOC106330747, LOC106313415, LOC106337855, LOC106336677, LOC106319298, LOC106310075, LOC106343164, LOC106293851, LOC106311907, LOC106344583, LOC106303312, LOC106337718, LOC106302063, LOC106331952, LOC106344980, LOC106311388, LOC106319794, LOC106333250, LOC106330981, LOC106308348, LOC106294201, LOC106344858,
LOC106301326, LOC106314355, LOC106315302, LOC106299811, LOC106299790, LOC106311520, LOC106331230, LOC106332674, LOC106292418, LOC106335672, LOC106336499, LOC106300239, LOC106298645, LOC106338722, LOC106327144, LOC106342266, LOC106295849, LOC106334348, LOC106335090, LOC106324178, LOC106313392, LOC106315945, TRNAW-CCA, LOC106327523, LOC106312155,
LOC106320859, LOC106344187, LOC106328296, LOC106304805, LOC106306929, LOC106321402, LOC106328825, LOC106293648, LOC106298942, LOC106306364, LOC106296232, LOC106327108, LOC106297133, LOC106297707, LOC106337253, LOC106332146, LOC106335309, LOC106320241, LOC106299329, LOC106311085, LOC106304775, LOC106336709, LOC106341030, LOC106302979, LOC106296729,
LOC106306153, LOC106320422, LOC106301335, LOC106295197, LOC106307140, LOC106326480, LOC106318952, LOC106292499, LOC106299685, LOC106306357, LOC106344015, LOC106301453, LOC106337272, LOC106294805, LOC106338573, LOC106298026, LOC106292754, LOC106299055, LOC106334616, LOC106336506, LOC106313673, LOC106343213, LOC106308108, LOC106307177, LOC106339787,
LOC106309544, LOC106321210, LOC106339579, LOC106307159, LOC106329329, LOC106299740, LOC106319464, LOC106301356, LOC106312666, LOC106317054, LOC106339197, LOC106302833, LOC106323528, LOC106294945, LOC106307523, LOC106328436, LOC106337680, LOC106326169, LOC106301484, LOC106329007, LOC106318422, LOC106331469, LOC106312655, LOC106329697, LOC106330547,
LOC106312480, LOC106299318, LOC106343580, LOC106293704, LOC106302554, LOC106308936, LOC106303857, LOC106344278, LOC106307653, LOC106309237, LOC106292167, LOC106322687, LOC106344515, LOC106319034, LOC106311209, LOC106339484, LOC106323374, LOC106297027, LOC106342914, LOC106344944, LOC106303120, LOC106313381, LOC106344042, LOC106303733, LOC106319261,
LOC106311253, LOC106336758, LOC106317063, LOC106306143, LOC106342791, LOC106300494, LOC106294577, LOC106292181, TRNAA-AGC, LOC106314070, LOC106341486, LOC106298855, LOC106308527, LOC106332030, LOC106302822, LOC106292835, LOC106327392, LOC106297686, LOC106325669, LOC106335184, LOC106335080, LOC106343553, LOC106326338, LOC106310169, LOC106324755,
LOC106306216, LOC106337877, LOC106301308, LOC106325038, LOC106332710, LOC106297206, LOC106343902, LOC106343139, LOC106312874, LOC106311270, LOC106292196, LOC106299395, LOC106318904, LOC106340363, LOC106305915, LOC106292858, LOC106329367, LOC106313141, LOC106312717, LOC106315220, LOC106297987, LOC106324451, LOC106337471, LOC106324332, LOC106322570,
LOC106329623, LOC106299069, LOC106299474, LOC106308889, LOC106321608, LOC106318999, LOC106295510, LOC106299530, orf100b, LOC106332863, LOC106330677, LOC106306425, LOC106304039, LOC106322679, LOC106330461, LOC106329934, LOC106335094, LOC106333132, LOC106344608, LOC106295007, LOC106319573, LOC106307763, LOC106310592, LOC106312404, LOC106323496,
LOC106319849, LOC106335340, LOC106330798, LOC106337245, LOC106342815, LOC106332700, LOC106339409, LOC106338600, LOC106301876, LOC106328734, LOC106341325, TRNAL-AAG, LOC106309713, LOC106298730, LOC106338899, LOC106302949, LOC106333528, LOC106332963, LOC106335007, LOC106296901, LOC106335020, LOC106333933, LOC106292886, LOC106333573, LOC106327335,
LOC106324939, LOC106313799, LOC106296662, LOC106337942, LOC106301687, LOC106332940, LOC106338416, LOC106339043, LOC106324358, LOC106332978, LOC106304909, LOC106327631, LOC106310645, LOC106303465, LOC106328246, LOC106311286, LOC106300277, LOC106293891, LOC106310068, LOC106335866, LOC106312221, LOC106333610, LOC106296547, LOC106329408, LOC106307950,
LOC106319777, LOC106307579, LOC106341865, LOC106334784, LOC106310875, LOC106301601, LOC106320464, LOC106304167, LOC106293431, LOC106335297, LOC106298418, LOC106328829, LOC106318662, LOC106330298, LOC106326839, LOC106311403, LOC106319647, LOC106320355, LOC106296268, TRNAL-CAG, LOC106300481, LOC106313746, LOC106338597, LOC106294782, ccmFN1,
LOC106323583, LOC106302748, LOC106332348, LOC106334781, LOC106311205, LOC106315813, LOC106320472, LOC106316052, LOC106292777, LOC106311992, LOC106312463, LOC106318361, LOC106294440, LOC106314649, LOC106301149, LOC106294987, LOC106321310, LOC106316714, TRNAR-CCU, LOC106336102, LOC106341874, LOC106337883, LOC106336912, LOC106301508, LOC106331222,
LOC106332796, LOC106324096, LOC106322488, LOC106320647, LOC106344784, LOC106294966, LOC106314746, LOC106314207, LOC106299166, ccmC, LOC106316530, LOC106299916, LOC106306149, LOC106323370, LOC106320445, LOC106337123, LOC106302318, LOC106303984, LOC106327808, LOC106296831, LOC106317575, LOC106335644, LOC106310794, LOC106343785, LOC106336380,
LOC106339094, LOC106324174, LOC106300444, LOC106327555, LOC106318746, LOC106344843, LOC106325868, LOC106344639, LOC106307635, LOC106337097, LOC106341606, LOC106333716, LOC106328803, LOC106337612, LOC106307838, LOC106340651, LOC106308507, LOC106324525, LOC106337850, TRNAQ-CUG, LOC106330452, LOC106315727, LOC106310558, LOC106327998, LOC106316825,
LOC106300395, LOC106292235, LOC106319683, LOC106308320, LOC106343686, LOC106324913, LOC106301695, LOC106303705, LOC106303103, LOC106344913, LOC106306632, LOC106325927, LOC106324568, LOC106333609, LOC106310869, LOC106334090, LOC106331966, LOC106339465, LOC106319161, LOC106330565, LOC106314656, LOC106331621, LOC106341933, LOC106299952, LOC106305912,
LOC106324923, LOC106301985, LOC106308777, LOC106342509, LOC106306585, LOC106314314, LOC106300117, LOC106293612, LOC106312683, LOC106343368, LOC106312481, LOC106314256, LOC106320537, LOC106332360, LOC106336548, LOC106334662, LOC106327779, LOC106330773, LOC106295912, LOC106344452, LOC106336061, LOC106336175, LOC106309540, LOC106318337, LOC106298271,
LOC106343475, LOC106305706, LOC106314715, LOC106324915, LOC106305547, LOC106301613, LOC106306978, LOC106312615, LOC106295278, LOC106294132, LOC106335365, LOC106332250, LOC106292444, LOC106314765, LOC106319922, LOC106295345, LOC106308247, LOC106330974, LOC106302117, LOC106344570, LOC106293507, LOC106327280, LOC106339373, LOC106319030, LOC106334489,
LOC106322220, LOC106300023, LOC106344494, LOC106292822, LOC106309534, LOC106317394, LOC106319494, LOC106301063, LOC106295234, LOC106331152, LOC106334100, LOC106326565, LOC106294927, LOC106318313, LOC106310439, LOC106338283, LOC106305898, LOC106337836, LOC106337298, LOC106293091, LOC106298890, LOC106310059, LOC106309899, LOC106312927, LOC106305855,
LOC106341237, LOC106295744, LOC106330774, LOC106294789, LOC106304692, LOC106296787, LOC106309477, LOC106301374, LOC106293488, LOC106330283, LOC106344663, LOC106306789, LOC106325272, LOC106327512, LOC106329469, LOC106325019, LOC106316999, LOC106298151, LOC106309293, LOC106331074, LOC106323218, LOC106326494, LOC106318558, LOC106323777, LOC106323527,
LOC106306236, LOC106319968, LOC106318979, LOC106341131, LOC106298380, LOC106329843, LOC106307665, LOC106335629, LOC106332776, LOC106304186, LOC106314570, LOC106343405, LOC106328218, LOC106337396, LOC106308015, LOC106302727, LOC106310523, LOC106343747, LOC106296633, LOC106327077, LOC106327497, LOC106323776, LOC106329787, LOC106318748, LOC106342587,
LOC106301349, LOC106298007, LOC106304611, LOC106316144, LOC106302118, LOC106307335, LOC106304231, LOC106336281, LOC106297450, LOC106342412, LOC106330868, LOC106297225, LOC106304079, LOC106301945, LOC106307776, TRNAT-CGU, LOC106339981, LOC106339233, LOC106303748, LOC106326509, LOC106296761, LOC106310133, LOC106316399, LOC106330846, LOC106318214,
LOC106318928, LOC106294463, LOC106312465, LOC106315736, LOC106330950, LOC106326962, LOC106339120, LOC106327587, LOC106335383, LOC106306697, LOC106343136, LOC106332046, LOC106304517, LOC106301867, LOC106332319, LOC106321254, LOC106302650, LOC106329759, LOC106296752, LOC106319171, LOC106313887, LOC106332280, LOC106302083, LOC106311322, LOC106343969,
LOC106321464, LOC106336970, LOC106305773, LOC106308760, LOC106323652, LOC106310191, LOC106321025, LOC106299479, LOC106313963, LOC106320501, LOC106344928, LOC106330961, LOC106317078, LOC106343509, LOC106311806, LOC106313085, LOC106309244, LOC106297253, TRNAE-CUC, LOC106316033, LOC106310840, LOC106296932, LOC106302878, LOC106301568, LOC106301430
